A KEGG organism pathway
Organism: Vibrio lentus (Prokaryotes > Bacteria > other Gammaproteobacteria > Vibrio)
The steps and any description are KEGG's general ones. This genome's genes are matched to them by orthology.

Interactions and regulation (reference wiring, genes placed by orthology):
Key: -> activation, -| inhibition, => induced expression, =| repressed expression, --- binding, -+- dissociation, ..> indirect effect, -/- lost interaction, ... state change.
ISX51_11150 [flrA] => ISX51_11155 [flrB]; ISX51_11160 [flrC]; ISX51_11255 [fliA]
ISX51_11155 [flrB] -> ISX51_11160 [flrC] (phosphorylation)
ISX51_02060 [rpoN] -| rpoS/ISX51_19475 [rpoS]
rpoS/ISX51_19475 [rpoS] =| ISX51_06295 [luxO]
rpoS/ISX51_19475 [rpoS] => ISX51_04105 [hapR]
ISX51_04105 [hapR] =| ISX51_02690 [aphA]; ISX51_10845 [vpsT]
ISX51_04105 [hapR] => ISX51_08050 [hap]/ISX51_19380 [hap]/ISX51_22605 [hap]
ISX51_02690 [aphA] => ISX51_10845 [vpsT]
ISX51_10845 [vpsT] => wecB/wecC/cysE
barA -> uvrY (phosphorylation)
csrA -> ISX51_06295 [luxO] (indirect effect)
the complex of ISX51_05555 [toxR] + ISX51_05550 [toxS] => ISX51_04325 [ompU]
the complex of ISX51_19565 [luxP]/ISX51_20780 [luxP] + ISX51_20775 [luxQ] -> ISX51_06300 [luxU] (phosphorylation)
ISX51_06300 [luxU] -> ISX51_06295 [luxO] (phosphorylation)
luxS is linked to ISX51_20775 [luxQ] via AI-2
crr/ptsG -> ISX51_03155 [cyaA]
ISX51_03155 [cyaA] is linked to crp/ISX51_16485 [crp] via 3',5'-Cyclic AMP
crp/ISX51_16485 [crp] -> cqsA (indirect effect)
crp/ISX51_16485 [crp] -| fis; vpsR (indirect effect)
vpsR => ISX51_02690 [aphA]; wecB/wecC/cysE; gspC group (gspC, gspD, gspE, gspF, gspG, gspH, gspI, gspJ, gspK, gspL, ISX51_00865 [gspM], ISX51_00860 [gspN]); ISX51_10845 [vpsT]
cqsA is linked to ISX51_13880 [cqsS] via CAI-1
ISX51_13880 [cqsS] -> ISX51_06300 [luxU] (phosphorylation)
3',5'-Cyclic diGMP -> ISX51_10845 [vpsT]; ISX51_08715 [mshE]
ISX51_08715 [mshE] -> ISX51_08735 [mshA]/ISX51_19350 [mshA]; ISX51_08730 [mshB]; ISX51_08740 [mshC]; ISX51_08745 [mshD]

Genes:
luxS (ISX51_04000): S-ribosylhomocysteine lyase [K07173; EC 4.4.1.21]
ISX51_20775: ATP-binding protein [K10909; EC 2.7.13.3, 3.1.3.-]
ISX51_19565: substrate-binding domain-containing protein [K10910]
ISX51_20780: substrate-binding domain-containing protein [K10910]
cqsA (ISX51_13885): quorum-sensing autoinducer CAI-1 synthase [K10915; EC 2.3.-.-]
ISX51_13880: response regulator [K10916; EC 2.7.13.3, 3.1.3.-]
ISX51_06300: Hpt domain-containing protein [K10911]
ISX51_06295: sigma-54 dependent transcriptional regulator [K10912]
hfq (ISX51_00145): RNA chaperone Hfq [K03666]
ISX51_02690: PadR family transcriptional regulator [K10917]
ISX51_05935: LysR family transcriptional regulator [K10918]
ISX51_10845: LuxR C-terminal-related transcriptional regulator [K20918]
vpsR (ISX51_09560): cyclic-di-GMP-binding transcriptional regulator VpsR [K20919]
wecB (ISX51_00445): UDP-N-acetylglucosamine 2-epimerase (non-hydrolyzing) [K01791; EC 5.1.3.14]
wecC (ISX51_00440): UDP-N-acetyl-D-mannosamine dehydrogenase [K02472; EC 1.1.1.336]
cysE (ISX51_00595): serine O-acetyltransferase [K00640; EC 2.3.1.30]
gspC (ISX51_00915): type II secretion system protein GspC [K02452]
gspD (ISX51_00910): type II secretion system secretin GspD [K02453]
gspE (ISX51_00905): type II secretion system ATPase GspE [K02454; EC 7.4.2.8]
gspF (ISX51_00900): type II secretion system inner membrane protein GspF [K02455]
gspG (ISX51_00895): type II secretion system major pseudopilin GspG [K02456]
gspH (ISX51_00890): type II secretion system minor pseudopilin GspH [K02457]
gspI (ISX51_00885): type II secretion system minor pseudopilin GspI [K02458]
gspJ (ISX51_00880): type II secretion system minor pseudopilin GspJ [K02459]
gspK (ISX51_00875): type II secretion system minor pseudopilin GspK [K02460]
gspL (ISX51_00870): type II secretion system protein GspL [K02461]
ISX51_00865: type II secretion system protein M [K02462]
ISX51_00860: type II secretion system protein N [K02463]
ISX51_05555: transcriptional regulator [K10921]
ISX51_05550: regulatory protein ToxS [K10922]
ISX51_04325: porin [K08720]
ISX51_04105: TetR/AcrR family transcriptional regulator [K10913]
ISX51_08050: M4 family metallopeptidase [K08604; EC 3.4.24.25]
ISX51_19380: M4 family metallopeptidase [K08604; EC 3.4.24.25]
ISX51_22605: M4 family metallopeptidase [K08604; EC 3.4.24.25]
barA (ISX51_03790): two-component sensor histidine kinase BarA [K07678; EC 2.7.13.3]
uvrY (ISX51_07265): UvrY/SirA/GacA family response regulator transcription factor [K07689]
csrA (ISX51_03905): carbon storage regulator CsrA [K03563]
crr (ISX51_05435): PTS glucose transporter subunit IIA [K02777; EC 2.7.1.-]
ptsG (ISX51_06535): PTS glucose transporter subunit IIBC [K02779; EC 2.7.1.199]
ISX51_03155: class I adenylate cyclase [K05851; EC 4.6.1.1]
crp (ISX51_02530): cAMP-activated global transcriptional regulator CRP [K10914]
ISX51_16485: Crp/Fnr family transcriptional regulator [K10914]
fis (ISX51_02970): DNA-binding transcriptional regulator Fis [K03557]
ISX51_00320: diguanylate cyclase [K20955; EC 2.7.7.65]
ISX51_06385: diguanylate cyclase [K20955; EC 2.7.7.65]
ISX51_19730: diguanylate cyclase [K20956; EC 2.7.7.65]
ISX51_13475: sensor domain-containing diguanylate cyclase [K20959; EC 2.7.7.65]
ISX51_19040: EAL domain-containing protein [K20962; EC 3.1.4.52]
ISX51_03235: HDOD domain-containing protein [K07181; EC 3.1.4.52]
ISX51_03195: EAL domain-containing protein [K20964; EC 3.1.4.52]
ISX51_03200: EAL domain-containing protein [K20964; EC 3.1.4.52]
ISX51_04435: EAL domain-containing protein [K20965; EC 3.1.4.52]
ISX51_09755: EAL domain-containing protein [K20966; EC 3.1.4.52]
ISX51_08715: GspE/PulE family protein [K12276]
ISX51_08735: type II secretion system GspH family protein [K10924]
ISX51_19350: type II secretion system GspH family protein [K10924]
ISX51_08730: prepilin-type N-terminal cleavage/methylation domain-containing protein [K10925]
ISX51_08740: prepilin-type N-terminal cleavage/methylation domain-containing protein [K10926]
ISX51_08745: type II secretion system GspH family protein [K10927]
ISX51_11150: sigma-54 dependent transcriptional regulator [K10941]
ISX51_02060: RNA polymerase factor sigma-54 [K03092]
rpoS (ISX51_03855): RNA polymerase sigma factor RpoS [K03087]
ISX51_19475: sigma-70 family RNA polymerase sigma factor [K03087]
ISX51_11155: ATP-binding protein [K10942; EC 2.7.13.3]
ISX51_11160: sigma-54 dependent transcriptional regulator [K10943]
ISX51_11255: RNA polymerase sigma factor FliA [K02405]

Name of this pathway: Biofilm formation - Vibrio cholerae - Vibrio lentus
KEGG pathway vle05111
Class: Cellular Processes > Cellular community - prokaryotes

Surface colonization and subsequent biofilm formation and development provide numerous advantages to microorganisms. On the other hand, biofilm formation is an energetically costly process and therefore must be tightly regulated and plastic, enabling biofilm bacteria to be responsive to the various environmental cues. The quorum sensing (QS) pathway of Vibrio cholerae activates the expression of VpsR, VpsT and AphA (the main activators of biofilm formation) at low cell density and HapR (the main repressor) at high cell density. At low cell density, biofilm genes, including Vibrio polysaccharide (VPS) biosynthesis genes and the major extracellular matrix genes RbmA, RbmC, and Bap1, are expressed. The QS pathway also leads to induction of virulence factors such as toxin coregulated pilus (TCP) and cholera toxin (CTX), essential for colonization of the host and enterotoxicity, respectively. The VarS/VarA signaling system responds to an unknown environmental cue and represses biofilm production by process which involves the regulatory sRNAs CsrB, CsrC and CsrD and the RNA-binding protein CsrA, interfering with LuxO of the QS pathway. The second messenger cAMP acts as a repressor of biofilm formation. cAMP is generated by adenylate cyclase CyaA, and in complex with cAMP receptor protein (CRP), this nucleotide has been shown to upregulate HapR production through the positive regulation of the CAI-I synthase CqsA and the negative regulation of Fis. The second messenger c-di-GMP is a key signalling molecule controlling motility and biofilm matrix production. High cellular levels of c-di-GMP promote enhanced transcription of genes involved in biofilm formation, possibly by promoting VpsT-mediated transcriptional activation of vps genes.
